Glycerol degradation via glycerol kinase pathway in Escherichia coli CFT073

Class: Polyol metabolism. Proteins placed by automatic annotation (unreviewed entries).

Sub-pathway: glycerone phosphate from sn-glycerol 3-phosphate (anaerobic route)
Step 1 of 1: glycerol-3-phosphate dehydrogenase (EC 1.1.5.3). Genes: glpA (c2782, A0A0H2V983)
  a quinone + sn-glycerol 3-phosphate = dihydroxyacetone phosphate + a quinol [RHEA:18977]
